Protein biosynthesis > translation elongation > eEF2 mRNA-translocation factor activity > regulatory eEF2 diphthamide-modification > diphthine amidation accessory protein (DPH7)
Glycine max, MapMan bin assignment (PLAZA 5.0)

Identifier: 17.5.2.2.7
Parent bin: Protein biosynthesis > translation elongation > eEF2 mRNA-translocation factor activity > regulatory eEF2 diphthamide-modification

Genes assigned to this bin (3):
- LOC100787828 (diphthine methyltransferase homolog)
- LOC100803883 (diphthine methyltransferase homolog)
- LOC100811574 (diphthine methyltransferase homolog)
